Lysine biosynthesis - Pectobacterium colocasium
KEGG pathway pcoa00300
Organism: Pectobacterium colocasium (Prokaryotes > Bacteria > Enterobacteria > Pectobacterium)
Genes are placed on KEGG's reference pathway by orthology. The organism may not use every step.
Only part of this genome's gene assignments is listed here.
Class: Metabolism > Amino acid metabolism

Lysine biosynthesis, succinyl-DAP pathway, aspartate => lysine (module M00016, partly present)
Step 1: L-Aspartate => 4-Phospho-L-aspartate. Reaction R00480.
Step 2: 4-Phospho-L-aspartate => L-Aspartate 4-semialdehyde. Reaction R02291.
Step 3: L-Aspartate 4-semialdehyde => (2S,4S)-4-Hydroxy-2,3,4,5-tetrahydrodipicolinate. L-Aspartate 4-semialdehyde + Pyruvate <=> (2S,4S)-4-Hydroxy-2,3,4,5-tetrahydrodipicolinate + H2O (R10147, EC 4.3.3.7). Catalysed by 4-hydroxy-tetrahydrodipicolinate synthase: PJ912_08160, PJ912_19125.
Step 4: (2S,4S)-4-Hydroxy-2,3,4,5-tetrahydrodipicolinate => 2,3,4,5-Tetrahydrodipicolinate. 2,3,4,5-Tetrahydrodipicolinate + NAD+ + H2O <=> (2S,4S)-4-Hydroxy-2,3,4,5-tetrahydrodipicolinate + NADH + H+ (R04198, EC 1.17.1.8). Catalysed by 4-hydroxy-tetrahydrodipicolinate reductase: dapB (PJ912_08715). Alternatively: 2,3,4,5-Tetrahydrodipicolinate + NADP+ + H2O <=> (2S,4S)-4-Hydroxy-2,3,4,5-tetrahydrodipicolinate + NADPH + H+ (R04199, EC 1.17.1.8). Catalysed by 4-hydroxy-tetrahydrodipicolinate reductase: dapB.
Step 5: 2,3,4,5-Tetrahydrodipicolinate => N-Succinyl-2-L-amino-6-oxoheptanedioate. Succinyl-CoA + 2,3,4,5-Tetrahydrodipicolinate + H2O <=> CoA + N-Succinyl-2-L-amino-6-oxoheptanedioate (R04365, EC 2.3.1.117). Catalysed by 2,3,4,5-tetrahydropyridine-2,6-dicarboxylate N-succinyltransferase: dapD (PJ912_19275).
Step 6: N-Succinyl-2-L-amino-6-oxoheptanedioate <=> N-Succinyl-LL-2,6-diaminoheptanedioate. Reaction R04475.
Step 7: N-Succinyl-LL-2,6-diaminoheptanedioate => LL-2,6-Diaminoheptanedioate. N-Succinyl-LL-2,6-diaminoheptanedioate + H2O <=> Succinate + LL-2,6-Diaminoheptanedioate (R02734, EC 3.5.1.18). Catalysed by succinyl-diaminopimelate desuccinylase: dapE (PJ912_20605).
Step 8: LL-2,6-Diaminoheptanedioate <=> meso-2,6-Diaminoheptanedioate. Reaction R02735.
Step 9: meso-2,6-Diaminoheptanedioate => L-Lysine. meso-2,6-Diaminoheptanedioate <=> L-Lysine + CO2 (R00451, EC 4.1.1.20). Catalysed by diaminopimelate decarboxylase: lysA (PJ912_07805).
